Pathway: Riboflavin metabolism - Tardiphaga alba
KEGG pathway talz00740
Organism: Tardiphaga alba (Prokaryotes > Bacteria > Alphaproteobacteria > Tardiphaga)
Genes are placed on KEGG's reference pathway by orthology. The organism may not use every step.
Class: Metabolism > Metabolism of cofactors and vitamins

Riboflavin biosynthesis, plants and bacteria, GTP => riboflavin/FMN/FAD (module M00125, partly present)
1. GTP => 2,5-Diamino-6-(5-phospho-D-ribosylamino)pyrimidin-4(3H)-one. GTP + 4 H2O <=> Formate + 2,5-Diamino-6-(5-phospho-D-ribosylamino)pyrimidin-4(3H)-one + 2 Orthophosphate (R00425, EC 3.5.4.25). Catalysed by 3,4-dihydroxy 2-butanone 4-phosphate synthase / GTP cyclohydrolase II: ribB (RPMA_06215).
2. 2,5-Diamino-6-(5-phospho-D-ribosylamino)pyrimidin-4(3H)-one => 5-Amino-6-(5'-phosphoribosylamino)uracil. 2,5-Diamino-6-(5-phospho-D-ribosylamino)pyrimidin-4(3H)-one + H2O <=> 5-Amino-6-(5'-phosphoribosylamino)uracil + Ammonia (R03459, EC 3.5.4.26). Catalysed by diaminohydroxyphosphoribosylaminopyrimidine deaminase / 5-amino-6-(5-phosphoribosylamino)uracil reductase: ribD (RPMA_16650).
3. 5-Amino-6-(5'-phosphoribosylamino)uracil => 5-Amino-6-(5'-phospho-D-ribitylamino)uracil. 5-Amino-6-(5'-phospho-D-ribitylamino)uracil + NADP+ <=> 5-Amino-6-(5'-phosphoribosylamino)uracil + NADPH + H+ (R03458, EC 1.1.1.193). Catalysed by diaminohydroxyphosphoribosylaminopyrimidine deaminase / 5-amino-6-(5-phosphoribosylamino)uracil reductase: ribD.
4. 5-Amino-6-(5'-phospho-D-ribitylamino)uracil => 5-Amino-6-(1-D-ribitylamino)uracil. Reaction R07280. No gene is listed for this step.
5. New starting compound: D-Ribulose 5-phosphate => L-3,4-Dihydroxybutan-2-one 4-phosphate. D-Ribulose 5-phosphate <=> L-3,4-Dihydroxybutan-2-one 4-phosphate + Formate (R07281, EC 4.1.99.12). Catalysed by 3,4-dihydroxy 2-butanone 4-phosphate synthase / GTP cyclohydrolase II: ribB.
6. 5-Amino-6-(1-D-ribitylamino)uracil + L-3,4-Dihydroxybutan-2-one 4-phosphate => 6,7-Dimethyl-8-(D-ribityl)lumazine. 5-Amino-6-(1-D-ribitylamino)uracil + L-3,4-Dihydroxybutan-2-one 4-phosphate <=> 6,7-Dimethyl-8-(D-ribityl)lumazine + 2 H2O + Orthophosphate (R04457, EC 2.5.1.78). Catalysed by 6,7-dimethyl-8-ribityllumazine synthase: RPMA_16640, RPMA_22100, RPMA_24465.
7. 6,7-Dimethyl-8-(D-ribityl)lumazine => Riboflavin. 2 6,7-Dimethyl-8-(D-ribityl)lumazine <=> Riboflavin + 5-Amino-6-(1-D-ribitylamino)uracil (R00066, EC 2.5.1.9). Catalysed by riboflavin synthase: RPMA_16645.
8. Riboflavin => FMN. ATP + Riboflavin <=> ADP + FMN (R00549, EC 2.7.1.26). Catalysed by riboflavin kinase / FMN adenylyltransferase: RPMA_22250.
9. FMN => FAD. ATP + FMN <=> Diphosphate + FAD (R00161, EC 2.7.7.2). Catalysed by riboflavin kinase / FMN adenylyltransferase: RPMA_22250.

Further reactions
* FMN => Reduced FMN. Reduced FMN + NAD+ <=> FMN + NADH + H+ (R05705, EC 1.5.1.36). Catalysed by 4-hydroxyphenylacetate 3-hydroxylase, reductase component: RPMA_17205.
* Reduced FMN => Dimethylbenzimidazole. Reduced FMN + Oxygen <=> Dimethylbenzimidazole + D-Erythrose 4-phosphate + H2O (R09083, EC 1.13.11.79). Catalysed by 5,6-dimethylbenzimidazole synthase: bluB (RPMA_17430).
* Riboflavin => Reduced riboflavin. Reduced riboflavin + NAD+ <=> Riboflavin + NADH + H+ (R09750, EC 1.5.1.36). Catalysed by 4-hydroxyphenylacetate 3-hydroxylase, reductase component: RPMA_17205.
* FAD => FADH2. FADH2 + NAD+ <=> FAD + NADH + H+ (R09748, EC 1.5.1.36). Catalysed by 4-hydroxyphenylacetate 3-hydroxylase, reductase component: RPMA_17205.
* Dimethylallyl diphosphate => Dimethylallyl phosphate. Dimethylallyl diphosphate + H2O <=> Dimethylallyl phosphate + Orthophosphate (R12896, EC 3.6.1.-). Catalysed by ADP-ribose diphosphatase: RPMA_23405.
